Coenzyme M-coenzyme B heterodisulfide reduction in Methanobrevibacter thaueri

Class: Cofactor metabolism. Proteins placed by automatic annotation (unreviewed entries).

Other members. Genes: ndhI_9 (MBBTH_20830, A0A315XMN6), MBBTH_03770 (A0A315XNP6), ndhI_1 (MBBTH_06770, A0A315XPC5), lutA_1 (MBBTH_03780, A0A315YBN0)
